# Redox homeostasis > enzymatic reactive oxygen scavenging

Organism: Olea europaea
Source: MapMan bin assignment (PLAZA 5.0)

Redox homeostasis > enzymatic reactive oxygen scavenging > superoxide dismutase activities (11):
Oeu001911.1, Oeu064910.1, Oeu044798.1, Oeu001912.1, Oeu044161.2, Oeu020202.1, Oeu036535.1, Oeu001910.1, Oeu001361.1, Oeu034520.2, Oeu003221.2

Redox homeostasis > enzymatic reactive oxygen scavenging > catalase (4):
Oeu022016.1, Oeu029238.1, Oeu033834.2, Oeu042488.1

Redox homeostasis > enzymatic reactive oxygen scavenging > glutathione peroxidase (4):
Oeu032514.1 Oeu036979.4 Oeu059479.1 Oeu059588.1

Identifier: 10.2
Parent bin: Redox homeostasis
Child terms with annotated genes: Redox homeostasis > enzymatic reactive oxygen scavenging > superoxide dismutase activities (11); Redox homeostasis > enzymatic reactive oxygen scavenging > catalase (4); Redox homeostasis > enzymatic reactive oxygen scavenging > glutathione peroxidase (4)
